Oxidative phosphorylation in Cyanoderma ruficeps

Class: Energy metabolism. Proteins placed by automatic annotation (unreviewed entries).

Other members. Genes: ENSCRFG00000003295.1 (A0A8C3NYX8), ENSCRFG00000004076.1 (A0A8C3NZH3), ENSCRFG00000002568.1 (A0A8C3P0V6), ENSCRFG00000005477.1 (A0A8C3X744), ENSCRFG00000009310.1 (A0A8C3XCQ7), ENSCRFG00000012481.1 (A0A8C3XF47)
